Organism: Mytilus coruscus. Proteins placed by automatic annotation (unreviewed entries).

Member: 3-hydroxyisobutyryl-CoA hydrolase (EC 3.1.2.4). Genes: MCOR_40390 (A0A6J8DGT1)
  3-hydroxy-2-methylpropanoyl-CoA + H2O = 3-hydroxy-2-methylpropanoate + CoA + H(+) [RHEA:20888]

Pathway: L-valine degradation (amino-acid degradation) in Mytilus coruscus.
